Pyruvate fermentation in Micromonospora taraxaci

Class: Fermentation. Proteins placed by automatic annotation (unreviewed entries).

Sub-pathway: formate from pyruvate
Step 1 of 1: formate C-acetyltransferase (EC 2.3.1.54). Genes: FHU34_114461 (A0A561W5E3)
  formate + acetyl-CoA = pyruvate + CoA [RHEA:11844]
